D-ribose degradation in Bifidobacterium moukalabense DSM 27321

Class: Carbohydrate metabolism. Proteins placed by automatic annotation (unreviewed entries).

Sub-pathway: D-ribose 5-phosphate from beta-D-ribopyranose
Step 2 of 2: ribokinase (EC 2.7.1.15). Genes: rbsK (BMOU_0352, W4NB84)
  D-ribose + ATP = D-ribose 5-phosphate + ADP + H(+) [RHEA:13697]
